1-deoxy-D-xylulose 5-phosphate biosynthesis in Hydrogenophaga aromaticivorans

Class: Metabolic intermediate biosynthesis. Proteins placed by automatic annotation (unreviewed entries).

Sub-pathway: 1-deoxy-D-xylulose 5-phosphate from D-glyceraldehyde 3-phosphate and pyruvate
Step 1 of 1: 1-deoxy-D-xylulose-5-phosphate synthase (EC 2.2.1.7). Genes: dxs (F3K02_26250, A0A7Y8L0T9)
  D-glyceraldehyde 3-phosphate + pyruvate + H(+) = 1-deoxy-D-xylulose 5-phosphate + CO2 [RHEA:12605]
